Organism: Caenorhabditis elegans

Inferred computationally, by protein orthology, from the curated human pathway; names of forms and residue numbers follow that pathway's proteins.

Steps, following the curated links (steps without a link are placed after those that make their inputs):

Step 1: RAC3 GEFs activate RAC3
Inputs: RAC3:GDP [plasma membrane] + GTP [cytosol]
Outputs: GDP [cytosol] + RAC3:GTP [plasma membrane]
Catalysed by: RAC3 GEFs [cytosol], guanyl-nucleotide exchange factor activity
Where:
  RAC3:GDP = complex of GDP, Homologues of RAC3
  Homologues of RAC3 = any of RAC1 (ced-10), RAC3 (rac-2), RAC3 (Y71H2AM.12)
  RAC3:GTP = complex of GTP, Homologues of RAC3
  RAC3 GEFs = any of cgef-1, unc-73(1-3097), vav-1, DOCK10 (dock-11)
Evidence (PubMed): 23255595, 14675773, 11704860, 18697831, 25862245, 28356423
Next: step 5, step 2, step 4

Step 2: RAC3 GAPs stimulate RAC3 GTPase activity
Inputs: RAC3:GTP [plasma membrane] + H2O [cytosol]
Outputs: RAC3:GDP [plasma membrane] + Pi [cytosol]
Catalysed by: RAC3 GAPs [cytosol], GTPase activator activity
Where:
  RAC3 GAPs = any of rga-1, rga-6, Homologues of ARHGAP15, ARHGAP26 (T04C9.1), rga-5, cyk-4, ARAP2 (F23H11.4), ARAP3 (F23H11.4), rga-8, ARHGAP42 (T04C9.1), let-99, ocrl-1, OPHN1 (T04C9.1), aap-1, srgp-1, syd-1
  Homologues of ARHGAP15 = any of pac-1, tag-325(1-475)
Evidence (PubMed): 27481945, 9252344, 26628301, 31871319, 16777452, 27713499, 17765681

Step 3: RAC3 GDIs block activation of RAC3
Inputs: RAC3:GDP [plasma membrane] + RAC3 GDIs [cytosol]
Outputs: RAC3:GDP:RAC3 GDIs [cytosol]
Where:
  RAC3 GDIs = any of rhi-1
  RAC3:GDP:RAC3 GDIs = complex of RAC3:GDP, RAC3 GDIs
Evidence (PubMed): 19269969

Step 4: RAC3 translocates to the endoplasmic reticulum membrane
Inputs: RAC3:GTP [plasma membrane]
Outputs: RAC3:GTP [endoplasmic reticulum membrane]
Evidence (PubMed): 11956649

Step 5: RAC3 binds effectors at the plasma membrane
Inputs: RAC3:GTP [plasma membrane] + RAC3 effectors [cytosol]
Outputs: RAC3:GTP:RAC3 effectors [plasma membrane]
Where:
  RAC3 effectors = any of PAK2 dimer, WAVE1 Regulatory Complex, WAVE Regulatory Complex, abi-1, Homologues of ABL2, BRK1 (Y57G11C.1147), Homologues of CAV1, CDC42 (cdc-42), let-99, DIAPH3, cdh-4, EPHA2 (vab-1), unc-112(1-680), git-1, pat-3, magu-1, gex-3, PAK1 dimer, PAK4 (pak-2), rab-7, RAPGEF1 (Y34B4A.4), Homologues of SLC1A5, ric-4, TAOK3 (kin-18), snb-1, vang-1
  PAK2 dimer = complex of 2 Homologues of PAK2
  Homologues of PAK2 = any of PAK2 (max-2), PAK2 (pak-1)
  WAVE1 Regulatory Complex = complex of BRK1 (Y57G11C.1147), gex-2, wve-1, abi-1, gex-3, gex-3
  WAVE Regulatory Complex = complex of BRK1 (Y57G11C.1147), gex-2, abi-1, gex-3, wve-1, gex-3
  Homologues of ABL2 = any of ABL2 (ZC581.7), ABL2 (abl-1), ABL2 (R05H5.4), ABL2 (C18H7.4)
  Homologues of CAV1 = any of cav-2, cav-1
  DIAPH3 = complex of 2 cyk-1
  PAK1 dimer = complex of 2 Homologues of PAK1
  Homologues of PAK1 = any of PAK1 (max-2), PAK1 (pak-1)
  Homologues of SLC1A5 = any of glt-5, SLC1A5 (glt-4)
  RAC3:GTP:RAC3 effectors = complex of RAC3:GTP, RAC3 effectors
Evidence (PubMed): 10618392, 31871319, 19534724

Members (52): C18H7.4, F23H11.4, R05H5.4, T04C9.1, Y34B4A.4, Y57G11C.1147, Y71H2AM.12, ZC581.7, aap-1, abi-1, abl-1, cav-1, cav-2, cdc-42, cdh-4, ced-10, cgef-1, cyk-1, cyk-4, dock-11, gex-2, gex-3, git-1, glt-4, glt-5, kin-18, let-99, magu-1, max-2, ocrl-1, pac-1, pak-1, pak-2, pat-3, rab-7, rac-2, rga-1, rga-5, rga-6, rga-8, rhi-1, ric-4, snb-1, srgp-1, syd-1, tag-325, unc-112, unc-73, vab-1, vang-1, vav-1, wve-1

Name of the pathway: RAC3 GTPase cycle
Reactome R-CEL-9013423

Part of: RHO GTPase cycle

Evidence (PubMed): 25309333, 31514269